A KEGG organism pathway
Organism: Paraburkholderia caffeinilytica (Prokaryotes > Bacteria > Betaproteobacteria > Paraburkholderia)
Projected from a reference pathway through KEGG orthologs, so not all of it need apply to this organism.

[Reaction sequence 1 (genes listed for only part of it)]
1. L-Aspartate => 4-Phospho-L-aspartate. ATP + L-Aspartate <=> ADP + 4-Phospho-L-aspartate (R00480, EC 2.7.2.4). Catalysed by aspartate kinase: DSC91_003858.
2. 4-Phospho-L-aspartate => L-Aspartate 4-semialdehyde. L-Aspartate 4-semialdehyde + Orthophosphate + NADP+ <=> 4-Phospho-L-aspartate + NADPH + H+ (R02291, EC 1.2.1.11). Catalysed by aspartate-semialdehyde dehydrogenase: DSC91_002870.
3. L-Aspartate 4-semialdehyde <=> L-Homoserine. L-Homoserine + NAD+ <=> L-Aspartate 4-semialdehyde + NADH + H+ (R01773, EC 1.1.1.3). Catalysed by homoserine dehydrogenase: DSC91_007058. Alternatively: L-Homoserine + NADP+ <=> L-Aspartate 4-semialdehyde + NADPH + H+ (R01775, EC 1.1.1.3). Catalysed by homoserine dehydrogenase: DSC91_007058.
4. L-Homoserine <=> O-Succinyl-L-homoserine. Succinyl-CoA + L-Homoserine <=> CoA + O-Succinyl-L-homoserine (R01777, EC 2.3.1.46). Catalysed by homoserine O-acetyltransferase/O-succinyltransferase: DSC91_005496.
5. O-Succinyl-L-homoserine => L-Cystathionine. O-Succinyl-L-homoserine + L-Cysteine <=> L-Cystathionine + Succinate (R03260, EC 2.5.1.48). Catalysed by cystathionine gamma-synthase: DSC91_007187.
6. From the product of step 3: L-Homoserine => O-Phospho-L-homoserine. Reaction R01771. No gene is listed for this step.
7. O-Phospho-L-homoserine => L-Cystathionine. Reaction R13363. No gene is listed for this step.
8. L-Cystathionine => L-Homocysteine. L-Cystathionine + H2O <=> L-Homocysteine + Ammonia + Pyruvate (R01286, EC 4.4.1.13). Catalysed by cysteine-S-conjugate beta-lyase: DSC91_007107.
9. L-Homocysteine => L-Methionine. 5-Methyltetrahydrofolate + L-Homocysteine <=> Tetrahydrofolate + L-Methionine (R00946, EC 2.1.1.13). Catalysed by 5-methyltetrahydrofolate--homocysteine methyltransferase: DSC91_005639, DSC91_005640. Alternatively: 5-Methyltetrahydropteroyltri-L-glutamate + L-Homocysteine <=> Tetrahydropteroyltri-L-glutamate + L-Methionine (R04405, EC 2.1.1.14). Catalysed by 5-methyltetrahydropteroyltriglutamate--homocysteine methyltransferase: DSC91_000169.

[Further reactions]
  5'-Methylthioadenosine => 5-Methylthio-D-ribose. 5'-Methylthioadenosine + H2O <=> Adenine + 5-Methylthio-D-ribose (R01401, EC 3.2.2.9). Catalysed by adenosylhomocysteine nucleosidase: DSC91_004161.
  5'-Methylthioadenosine => S-Methyl-5-thio-D-ribose 1-phosphate. 5'-Methylthioadenosine + Orthophosphate <=> Adenine + S-Methyl-5-thio-D-ribose 1-phosphate (R01402, EC 2.4.2.28). Catalysed by purine-nucleoside/S-methyl-5'-thioadenosine phosphorylase / adenosine deaminase: DSC91_007097.
  4-Methylthio-2-oxobutanoic acid => L-Methionine. 4-Methylthio-2-oxobutanoic acid + L-Glutamate <=> L-Methionine + 2-Oxoglutarate (R07396, EC 2.6.1.57). Catalysed by aromatic-amino-acid transaminase: DSC91_001289, DSC91_006462.
  S-Adenosyl-L-homocysteine => S-Ribosyl-L-homocysteine. S-Adenosyl-L-homocysteine + H2O <=> S-Ribosyl-L-homocysteine + Adenine (R00194, EC 3.2.2.9). Catalysed by adenosylhomocysteine nucleosidase: DSC91_004161.
  Methanethiol => L-Methionine. O-Acetyl-L-homoserine + Methanethiol <=> L-Methionine + Acetate (R00651, EC 2.5.1.49). Catalysed by O-acetylhomoserine (thiol)-lyase: DSC91_004141.
  S-Adenosyl-L-methionine => N-Acyl-L-homoserine lactone + 5'-Methylthioadenosine. Acyl-[acyl-carrier protein] + S-Adenosyl-L-methionine <=> Acyl-carrier protein + 5'-Methylthioadenosine + N-Acyl-L-homoserine lactone (R08940, EC 2.3.1.184). Catalysed by acyl homoserine lactone synthase: DSC91_000514.
  L-Homoserine => O-Acetyl-L-homoserine. Acetyl-CoA + L-Homoserine <=> CoA + O-Acetyl-L-homoserine (R01776, EC 2.3.1.31). Catalysed by homoserine O-acetyltransferase/O-succinyltransferase: DSC91_005496.
  O-Acetyl-L-homoserine => L-Homocysteine. O-Acetyl-L-homoserine + Hydrogen sulfide <=> L-Homocysteine + Acetate (R01287, EC 2.5.1.49). Catalysed by O-acetylhomoserine (thiol)-lyase: DSC91_004141.
  O-Acetyl-L-homoserine => L-Homocysteine. O-Acetyl-L-homoserine + Thiosulfate + Thioredoxin + H+ <=> L-Homocysteine + Sulfite + Thioredoxin disulfide + Acetate (R02026). Catalysed by cystathionine gamma-synthase: DSC91_007187; O-acetylhomoserine (thiol)-lyase: DSC91_004141.
  O-Acetyl-L-homoserine => L-Cystathionine. O-Acetyl-L-homoserine + L-Cysteine <=> L-Cystathionine + Acetate (R03217, EC 2.5.1.48). Catalysed by cystathionine gamma-synthase: DSC91_007187.
  O-Succinyl-L-homoserine => 2-Oxobutanoate. O-Succinyl-L-homoserine + H2O <=> 2-Oxobutanoate + Succinate + Ammonia (R00999, EC 2.5.1.48). Catalysed by cystathionine gamma-synthase: DSC91_007187.
  2-Oxobutanoate <=> (S)-2-Aminobutanoate. (S)-2-Aminobutanoate + 2-Oxoglutarate <=> 2-Oxobutanoate + L-Glutamate (R10991, EC 2.6.1.42). Catalysed by branched-chain amino acid aminotransferase: DSC91_004695.
  (S)-2-Aminobutanoate => gamma-L-Glutamyl-L-2-aminobutyrate. ATP + L-Glutamate + (S)-2-Aminobutanoate <=> ADP + Orthophosphate + gamma-L-Glutamyl-L-2-aminobutyrate (R10993, EC 6.3.2.2). Catalysed by glutamate---cysteine ligase: DSC91_005353, DSC91_005695.
  O-Succinyl-L-homoserine => L-Homocysteine. O-Succinyl-L-homoserine + Hydrogen sulfide <=> L-Homocysteine + Succinate (R01288, EC 2.5.1.48, 2.5.1.-). Catalysed by cystathionine gamma-synthase: DSC91_007187; O-succinylhomoserine sulfhydrylase: DSC91_002858.
  L-Cysteine <=> Pyruvate. L-Cysteine + H2O <=> Hydrogen sulfide + Pyruvate + Ammonia (R00782, EC 4.4.1.13). Catalysed by cysteine-S-conjugate beta-lyase: DSC91_007107.
  Mercaptopyruvate => Pyruvate. Mercaptopyruvate + Thioredoxin <=> Hydrogen sulfide + Pyruvate + Thioredoxin disulfide (R03105, EC 2.8.1.2). Catalysed by thiosulfate/3-mercaptopyruvate sulfurtransferase: DSC91_002815.
  L-Cysteine <=> D-Cysteine (R00903, EC 5.1.1.10). Catalysed by amino-acid racemase: DSC91_003960.
  L-Cystine => Thiocysteine. L-Cystine + H2O <=> Pyruvate + Ammonia + Thiocysteine (R02408, EC 4.4.1.13). Catalysed by cysteine-S-conjugate beta-lyase: DSC91_007107.
  L-Serine => Dehydroalanine. L-Serine <=> Dehydroalanine + H2O (R00590, EC 4.3.1.17). Catalysed by L-serine dehydratase: DSC91_001521, DSC91_005279; L-serine/L-threonine ammonia-lyase: DSC91_003292.
  O-Phospho-L-serine <=> 3-Phosphonooxypyruvate. O-Phospho-L-serine + 2-Oxoglutarate <=> 3-Phosphonooxypyruvate + L-Glutamate (R04173, EC 2.6.1.52). Catalysed by phosphoserine aminotransferase: DSC91_004404.
  3-Phosphonooxypyruvate <=> 3-Phospho-D-glycerate. 3-Phospho-D-glycerate + NAD+ <=> 3-Phosphonooxypyruvate + NADH + H+ (R01513, EC 1.1.1.95). Catalysed by D-3-phosphoglycerate dehydrogenase / 2-oxoglutarate reductase: DSC91_005454.
  1-Aminocyclopropane-1-carboxylate => 2-Oxobutanoate. 1-Aminocyclopropane-1-carboxylate + H2O <=> 2-Oxobutanoate + Ammonia (R00997, EC 3.5.99.7). Catalysed by 1-aminocyclopropane-1-carboxylate deaminase: DSC91_001281.
  O-Acetyl-L-serine => S-Sulfo-L-cysteine. O-Acetyl-L-serine + Thiosulfate <=> S-Sulfo-L-cysteine + Acetate (R03132, EC 2.5.1.144). Catalysed by S-sulfo-L-cysteine synthase (O-acetyl-L-serine-dependent): DSC91_004389.
  L-Methionine S-oxide => L-Methionine. L-Methionine + Thioredoxin disulfide + H2O <=> L-Methionine S-oxide + Thioredoxin (R02025, EC 1.8.4.14). Catalysed by L-methionine (R)-S-oxide reductase: DSC91_006343.
  (2R)-3-Sulfolactate <=> 3-Sulfopyruvate. (2R)-3-Sulfolactate + NAD+ <=> 3-Sulfopyruvate + NADH + H+ (R07136, EC 1.1.1.37). Catalysed by malate dehydrogenase: DSC91_002884.

[Compounds on the reference map, across all species]
S-Adenosyl-L-methionine; S-Adenosyl-L-homocysteine; Pyruvate; L-Alanine; L-Aspartate; Glutathione; Sulfate; L-Serine; L-Methionine; Sulfite; L-Cysteine; 2-Oxobutanoate; L-Homocysteine; 5'-Methylthioadenosine; 3-Phospho-D-glycerate; L-Homoserine; Hydrogen sulfide; Methanethiol; L-Aspartate 4-semialdehyde; L-Cystine; L-Cysteate; 3-Sulfino-L-alanine; D-Cysteine; Mercaptopyruvate; O-Acetyl-L-serine; O-Phospho-L-serine; O-Acetyl-L-homoserine; O-Succinyl-L-homoserine; S-Adenosylmethioninamine; 4-Methylthio-2-oxobutanoic acid; 1-Aminocyclopropane-1-carboxylate; L-Homocystine; Thiocysteine; Dehydroalanine; L-Cystathionine; (S)-2-Aminobutanoate; L-Methionine S-oxide; 4-Phospho-L-aspartate; 5-Methylthio-D-ribose; N-Formylmethionine; 3-Phosphonooxypyruvate; S-Inosyl-L-homocysteine; S-Ribosyl-L-homocysteine; S-Methyl-5-thio-D-ribose 1-phosphate; S-Methyl-5-thio-D-ribulose 1-phosphate; Nicotianamine; Aminoacyl-L-methionine; S-Glutathionyl-L-cysteine; 3-Sulfinylpyruvate; 3-Sulfopyruvate; 3-Mercaptolactate; S-Sulfo-L-cysteine; Ethylene; 3-(Methylthio)propanoate; Sulfur dioxide; 1-Deoxy-D-xylulose 5-phosphate; HSO3-; (S)-3-Sulfolactate; (2R)-3-Sulfolactate; 1,2-Dihydroxy-5-(methylthio)pent-1-en-3-one; 2,3-Diketo-5-methylthiopentyl-1-phosphate; 2-Hydroxy-3-keto-5-methylthiopentenyl-1-phosphate; N-Acyl-L-homoserine lactone; 5'-S-Methyl-5'-thioinosine; gamma-L-Glutamyl-L-2-aminobutyrate; Ophthalmate; S-Methyl-1-thio-D-xylulose 5-phosphate

The pathway described above: Cysteine and methionine metabolism - Paraburkholderia caffeinilytica
KEGG pathway pcaf00270
Class: Metabolism > Amino acid metabolism

Cysteine and methionine are sulfur-containing amino acids. Cysteine is synthesized from serine through different pathways in different organism groups. In bacteria and plants, cysteine is converted from serine (via acetylserine) by transfer of hydrogen sulfide. In animals, methionine-derived homocysteine is used as sulfur source and its condensation product with serine (cystathionine) is converted to cysteine. Cysteine is metabolized to pyruvate in multiple routes. Methionine is an essential amino acid, which animals cannot synthesize. In bacteria and plants, methionine is synthesized from aspartate. S-Adenosylmethionine (SAM), synthesized from methionine and ATP, is a methyl group donor in many important transfer reactions including DNA methylation for regulation of gene expression. SAM may also be used to regenerate methionine in the methionine salvage pathway.

[Modules complete in this genome]
  Methionine biosynthesis, aspartate => homoserine => methionine (M00017)

[Related pathways]
  Glycolysis / Gluconeogenesis; Alanine, aspartate and glutamate metabolism; Glycine, serine and threonine metabolism; Valine, leucine and isoleucine biosynthesis; Taurine and hypotaurine metabolism; Glutathione metabolism; Pyruvate metabolism; Propanoate metabolism; Pantothenate and CoA biosynthesis; Terpenoid backbone biosynthesis; Sulfur metabolism
